A KEGG organism pathway
Organism: Kluyvera genomosp. 3 (Prokaryotes > Bacteria > Enterobacteria > Kluyvera)
The steps and any description are KEGG's general ones. This genome's genes are matched to them by orthology.
Only part of this genome's gene assignments is listed here.

## Reaction sequence 1
(1) Sedoheptulose 7-phosphate <=> D-glycero-beta-D-manno-Heptose 7-phosphate (R05645, EC 5.3.1.28). Catalysed by D-sedoheptulose 7-phosphate isomerase: lpcA (GY169_18860).
(2) D-glycero-beta-D-manno-Heptose 7-phosphate => D-glycero-beta-D-manno-Heptose 1,7-bisphosphate. ATP + D-glycero-beta-D-manno-Heptose 7-phosphate <=> ADP + D-glycero-beta-D-manno-Heptose 1,7-bisphosphate (R05646, EC 2.7.1.167). Catalysed by D-beta-D-heptose 7-phosphate kinase / D-beta-D-heptose 1-phosphate adenosyltransferase: hldE (GY169_03595).
(3) D-glycero-beta-D-manno-Heptose 1,7-bisphosphate => D-glycero-beta-D-manno-Heptose 1-phosphate. D-glycero-beta-D-manno-Heptose 1,7-bisphosphate + H2O <=> D-glycero-beta-D-manno-Heptose 1-phosphate + Orthophosphate (R05647, EC 3.1.3.82). Catalysed by D-glycero-D-manno-heptose 1,7-bisphosphate phosphatase: gmhB (GY169_18985).
(4) D-glycero-beta-D-manno-Heptose 1-phosphate => ADP-D-glycero-beta-D-manno-heptose. ATP + D-glycero-beta-D-manno-Heptose 1-phosphate <=> Diphosphate + ADP-D-glycero-beta-D-manno-heptose (R05644, EC 2.7.7.70). Catalysed by D-beta-D-heptose 7-phosphate kinase / D-beta-D-heptose 1-phosphate adenosyltransferase: hldE.
(5) ADP-D-glycero-beta-D-manno-heptose <=> ADP-L-glycero-beta-D-manno-heptose (R05176, EC 5.1.3.20). Catalysed by ADP-L-glycero-D-manno-heptose 6-epimerase: rfaD (GY169_01190).

## Reaction sequence 2 (genes listed for only part of it)
(1) UDP-glucose => UDP-glucuronate. UDP-glucose + H2O + 2 NAD+ <=> UDP-glucuronate + 2 NADH + 2 H+ (R00286, EC 1.1.1.22). Catalysed by UDPglucose 6-dehydrogenase: ugd (GY169_08450).
(2) UDP-glucuronate => UDP-L-Ara4O. UDP-glucuronate + NAD+ <=> UDP-L-Ara4O + CO2 + NADH + H+ (R07658, EC 1.1.1.305). Catalysed by UDP-4-amino-4-deoxy-L-arabinose formyltransferase / UDP-glucuronic acid dehydrogenase (UDP-4-keto-hexauronic acid decarboxylating): arnA (GY169_01795).
(3) UDP-L-Ara4O => UDP-L-Ara4N. UDP-L-Ara4O + L-Glutamate <=> UDP-L-Ara4N + 2-Oxoglutarate (R07659, EC 2.6.1.87). Catalysed by UDP-4-amino-4-deoxy-L-arabinose-oxoglutarate aminotransferase: arnB (GY169_01785).
(4) UDP-L-Ara4N => UDP-L-Ara4FN. 10-Formyltetrahydrofolate + UDP-L-Ara4N <=> Tetrahydrofolate + UDP-L-Ara4FN (R07660, EC 2.1.2.13). Catalysed by UDP-4-amino-4-deoxy-L-arabinose formyltransferase / UDP-glucuronic acid dehydrogenase (UDP-4-keto-hexauronic acid decarboxylating): arnA.
(5) UDP-L-Ara4FN => Undecaprenyl phosphate alpha-L-Ara4FN. UDP-L-Ara4FN + di-trans,poly-cis-Undecaprenyl phosphate <=> Undecaprenyl phosphate alpha-L-Ara4FN + UDP (R07661, EC 2.4.2.53). Catalysed by undecaprenyl-phosphate 4-deoxy-4-formamido-L-arabinose transferase: arnC (GY169_01790).
(6) Undecaprenyl phosphate alpha-L-Ara4FN => Undecaprenyl phosphate alpha-L-Ara4N. Reaction R07662.

## Reaction sequence 3
(1) D-Ribulose 5-phosphate <=> D-Arabinose 5-phosphate. D-Arabinose 5-phosphate <=> D-Ribulose 5-phosphate (R01530, EC 5.3.1.13). Catalysed by arabinose-5-phosphate isomerase: kdsD (GY169_02985).
(2) D-Arabinose 5-phosphate => 3-Deoxy-D-manno-octulosonate 8-phosphate. 3-Deoxy-D-manno-octulosonate 8-phosphate + Orthophosphate <=> Phosphoenolpyruvate + D-Arabinose 5-phosphate + H2O (R03254, EC 2.5.1.55). Catalysed by 2-dehydro-3-deoxyphosphooctonate aldolase (KDO 8-P synthase): kdsA (GY169_10520).
(3) 3-Deoxy-D-manno-octulosonate 8-phosphate => 3-Deoxy-D-manno-octulosonate. 3-Deoxy-D-manno-octulosonate 8-phosphate + H2O <=> 3-Deoxy-D-manno-octulosonate + Orthophosphate (R03350, EC 3.1.3.45). Catalysed by 3-deoxy-D-manno-octulosonate 8-phosphate phosphatase (KDO 8-P phosphatase): kdsC (GY169_02980).
(4) 3-Deoxy-D-manno-octulosonate => CMP-3-deoxy-D-manno-octulosonate. CTP + 3-Deoxy-D-manno-octulosonate <=> Diphosphate + CMP-3-deoxy-D-manno-octulosonate (R03351, EC 2.7.7.38). Catalysed by 3-deoxy-manno-octulosonate cytidylyltransferase (CMP-KDO synthetase): kdsB (GY169_15655).

## Reaction sequence 4
(1) D-Glucose 1-phosphate => dTDP-glucose. dTTP + D-Glucose 1-phosphate <=> Diphosphate + dTDP-glucose (R02328, EC 2.7.7.24). Catalysed by glucose-1-phosphate thymidylyltransferase: rfbA (GY169_22615).
(2) dTDP-glucose => dTDP-4-oxo-6-deoxy-D-glucose. dTDP-glucose <=> dTDP-4-oxo-6-deoxy-D-glucose + H2O (R06513, EC 4.2.1.46). Catalysed by dTDP-glucose 4,6-dehydratase: rffG (GY169_22620).
(3) dTDP-4-oxo-6-deoxy-D-glucose => dTDP-4-amino-4,6-dideoxy-D-galactose. dTDP-4-amino-4,6-dideoxy-D-galactose + 2-Oxoglutarate <=> dTDP-4-oxo-6-deoxy-D-glucose + L-Glutamate (R04438, EC 2.6.1.59). Catalysed by dTDP-4-amino-4,6-dideoxygalactose transaminase: rffA (GY169_22605).
(4) dTDP-4-amino-4,6-dideoxy-D-galactose => dTDP-4-acetamido-4,6-dideoxy-alpha-D-galactose. Acetyl-CoA + dTDP-4-amino-4,6-dideoxy-D-galactose <=> CoA + dTDP-4-acetamido-4,6-dideoxy-alpha-D-galactose (R10142, EC 2.3.1.210). Catalysed by dTDP-4-amino-4,6-dideoxy-D-galactose acyltransferase: rffC (GY169_22610).

## Reaction sequence 5
(1) GDP-mannose => GDP-4-dehydro-6-deoxy-D-mannose. GDP-mannose <=> GDP-4-dehydro-6-deoxy-D-mannose + H2O (R00888, EC 4.2.1.47). Catalysed by GDPmannose 4,6-dehydratase: gmd (GY169_08385).
(2) GDP-4-dehydro-6-deoxy-D-mannose => GDP-L-fucose. GDP-L-fucose + NADP+ <=> GDP-4-dehydro-6-deoxy-D-mannose + NADPH + H+ (R05692, EC 1.1.1.271). Catalysed by GDP-L-fucose synthase: GY169_08390.

## Reaction sequence 6
(1) UDP-N-acetyl-alpha-D-glucosamine <=> UDP-N-acetyl-D-mannosamine (R00420, EC 5.1.3.14). Catalysed by UDP-N-acetylglucosamine 2-epimerase (non-hydrolysing): wecB (GY169_22630).
(2) UDP-N-acetyl-D-mannosamine => UDP-N-acetyl-D-mannosaminouronate. UDP-N-acetyl-D-mannosamine + 2 NAD+ + H2O <=> UDP-N-acetyl-D-mannosaminouronate + 2 NADH + 2 H+ (R03317, EC 1.1.1.336). Catalysed by UDP-N-acetyl-D-mannosaminuronic acid dehydrogenase: wecC (GY169_22625).

## Reaction sequence 7 (genes listed for only part of it)
(1) Sedoheptulose 7-phosphate <=> D-glycero-alpha-D-manno-Heptose 7-phosphate (R09769, EC 5.3.1.28). Catalysed by D-sedoheptulose 7-phosphate isomerase: lpcA.
(2) D-glycero-alpha-D-manno-Heptose 7-phosphate => D-glycero-alpha-D-manno-Heptose 1,7-bisphosphate. Reaction R09770.
(3) D-glycero-alpha-D-manno-Heptose 1,7-bisphosphate => D-glycero-alpha-D-manno-Heptose 1-phosphate. D-glycero-alpha-D-manno-Heptose 1,7-bisphosphate + H2O <=> D-glycero-alpha-D-manno-Heptose 1-phosphate + Orthophosphate (R09771, EC 3.1.3.83). Catalysed by D-glycero-D-manno-heptose 1,7-bisphosphate phosphatase: gmhB.
(4) D-glycero-alpha-D-manno-Heptose 1-phosphate => GDP-D-glycero-alpha-D-manno-heptose. Reaction R09772.

## Further reactions
* N-Acetyl-D-mannosamine => N-Acetyl-D-mannosamine 6-phosphate. ATP + N-Acetyl-D-mannosamine <=> ADP + N-Acetyl-D-mannosamine 6-phosphate (R02705, EC 2.7.1.60). Catalysed by N-acylmannosamine kinase: GY169_18560.
* D-Mannose 1-phosphate <=> GDP-mannose. GTP + D-Mannose 1-phosphate <=> Diphosphate + GDP-mannose (R00885, EC 2.7.7.13). Catalysed by mannose-1-phosphate guanylyltransferase: cpsB (GY169_08405).
* N-Acetylneuraminate => N-Acetyl-D-mannosamine. N-Acetylneuraminate <=> N-Acetyl-D-mannosamine + Pyruvate (R01811, EC 4.1.3.3). Catalysed by N-acetylneuraminate lyase: GY169_18580.
* D-Glucose 1-phosphate <=> UDP-glucose. UTP + D-Glucose 1-phosphate <=> Diphosphate + UDP-glucose (R00289, EC 2.7.7.9). Catalysed by UTP--glucose-1-phosphate uridylyltransferase: galF (GY169_08440), galU (GY169_10615).
* N-Acetyl-alpha-D-glucosamine 1-phosphate => UDP-N-acetyl-alpha-D-glucosamine. UTP + N-Acetyl-alpha-D-glucosamine 1-phosphate <=> Diphosphate + UDP-N-acetyl-alpha-D-glucosamine (R00416, EC 2.7.7.23). Catalysed by bifunctional UDP-N-acetylglucosamine pyrophosphorylase / glucosamine-1-phosphate N-acetyltransferase: glmU (GY169_00135).

The pathway described above: O-Antigen nucleotide sugar biosynthesis - Kluyvera genomosp. 3
KEGG pathway kgn00541
Class: Metabolism > Glycan biosynthesis and metabolism

## Modules complete in this genome
* CMP-KDO biosynthesis, ribulose-5P => CMP-KDO (M00063)
* ADP-LDmanHep biosynthesis, sedoheptulose-7P => ADP-LDmanHep (M00064)
* Und-P-alpha-L-Ara4N biosynthesis, UDP-Glc => UDP-L-Ara4FN => Und-P-alpha-L-Ara4N (M00761)
* GDP-L-Fuc biosynthesis, GDP-Man => GDP-L-Fuc (M01016)
* UDP-ManNAcA biosynthesis, UDP-GlcNAc => UDP-ManNAcA (M01014)
* dTDP-D-Fuc4NAc biosynthesis, Glc-1P => dTDP-D-Fuc4NAc (M01025)
